Organism: Sus scrofa

Receptors in cell-cell communication lists:
- ITGAV: listed by ConnectomeDB2025; inferred from the human pair; PMID 9813179
- ITGB3: listed by ConnectomeDB2025; inferred from the human pair; PMID 9813179

Ligand: AZGP1